A KEGG organism pathway
Organism: Paucilactobacillus oligofermentans (Prokaryotes > Bacteria > Bacilli > Paucilactobacillus)
Genes are placed on KEGG's reference pathway by orthology. The organism may not use every step.

Reactions
  L-Aspartate => 4-Phospho-L-aspartate. ATP + L-Aspartate <=> ADP + 4-Phospho-L-aspartate (R00480, EC 2.7.2.4). Catalysed by aspartate kinase: LACOL_1266.
  Pyruvate + L-Aspartate 4-semialdehyde => (2S,4S)-4-Hydroxy-2,3,4,5-tetrahydrodipicolinate. L-Aspartate 4-semialdehyde + Pyruvate <=> (2S,4S)-4-Hydroxy-2,3,4,5-tetrahydrodipicolinate + H2O (R10147, EC 4.3.3.7). Catalysed by 4-hydroxy-tetrahydrodipicolinate synthase: LACOL_1134.
  (2S,4S)-4-Hydroxy-2,3,4,5-tetrahydrodipicolinate => 2,3,4,5-Tetrahydrodipicolinate. 2,3,4,5-Tetrahydrodipicolinate + NAD+ + H2O <=> (2S,4S)-4-Hydroxy-2,3,4,5-tetrahydrodipicolinate + NADH + H+ (R04198, EC 1.17.1.8). Catalysed by 4-hydroxy-tetrahydrodipicolinate reductase: LACOL_0949.
  (2S,4S)-4-Hydroxy-2,3,4,5-tetrahydrodipicolinate => 2,3,4,5-Tetrahydrodipicolinate. 2,3,4,5-Tetrahydrodipicolinate + NADP+ + H2O <=> (2S,4S)-4-Hydroxy-2,3,4,5-tetrahydrodipicolinate + NADPH + H+ (R04199, EC 1.17.1.8). Catalysed by 4-hydroxy-tetrahydrodipicolinate reductase: LACOL_0949.

Other genes on the map
  LACOL_0063: Aspartate-semialdehyde dehydrogenase [K00133; EC 1.2.1.11]
  LACOL_0333: Aspartate-semialdehyde dehydrogenase [K00133; EC 1.2.1.11]

Name of this pathway: Monobactam biosynthesis - Paucilactobacillus oligofermentans
KEGG pathway lol00261
Class: Metabolism > Biosynthesis of other secondary metabolites

Monobactams are beta-lactam antibiotics containing a monocyclic beta-lactam nucleus, which is structurally different from penicillin and cephalosporin core structures with another fused ring. This diagram shows biosynthesis of nocardicin A, a naturally occurring monobactam, via the pentapeptide formed by condensation of L-4-hydroxyphenylglycine (L-pHPG), L-arginine and L-serine. Other naturally occurring monobactams are also shown but the biosynthetic pathway is not yet fully characterized. Sulfazecin and other 3-aminomonobactamic acid derivatives are derived from serine or threonine, and tabtoxinine-beta-lactam is a phytotoxin. Aztreonam, a synthetic monobactam originally isolated as SQ 26,180 from Chromobacterium violaceum, is the first clinically used monobactam.
